Organism: Streptomyces longwoodensis. Proteins placed by automatic annotation (unreviewed entries).

Other members. Genes: AQJ30_16245 (A0A124HR96)

Pathway: protein glycosylation (protein modification) in Streptomyces longwoodensis.
